Organism: Homo sapiens

Components:
- FSHR (Follicle-stimulating hormone receptor, UniProt P23945)
- FZD8 (Frizzled-8, UniProt Q9H461)
- DNAJC18 (DnaJ homolog subfamily C member 18, UniProt Q9H819)

hu.MAP: huMAP3_14797.1
Evidence: machine learning method evidence used in automatic assertion (ECO:0008004)

Complex: Predicted complex DNAJC18-FSHR-FZD8
Complex Portal accession: CPX-13392